Urate degradation in Tepidicella xavieri

Class: Purine metabolism. Proteins placed by automatic annotation (unreviewed entries).

Other members. Genes: DFR43_101192 (A0A4R6UIR2)
